Organism: Desulfotomaculum copahuensis. Proteins placed by automatic annotation (unreviewed entries).

Sub-pathway: prephenate from chorismate
Step 1 of 1: chorismate mutase (EC 5.4.99.5). Genes: A6M21_03145 (A0A1B7LIN5)
  chorismate = prephenate [RHEA:13897]

Pathway: prephenate biosynthesis (metabolic intermediate biosynthesis) in Desulfotomaculum copahuensis.
